Glycolysis / Gluconeogenesis - Entomomonas moraniae
KEGG pathway emo00010
Organism: Entomomonas moraniae (Prokaryotes > Bacteria > other Gammaproteobacteria > Entomomonas)
Derived from the reference map by orthology, which does not show that the pathway is active here.
Class: Metabolism > Carbohydrate metabolism

Gluconeogenesis, oxaloacetate => fructose-6P (module M00003, complete in this genome)
Step 1: Oxaloacetate => Phosphoenolpyruvate. ATP + Oxaloacetate <=> ADP + Phosphoenolpyruvate + CO2 (R00341, EC 4.1.1.49). Catalysed by phosphoenolpyruvate carboxykinase (ATP): DM558_03085.
Step 2: Phosphoenolpyruvate <=> 2-Phospho-D-glycerate. 2-Phospho-D-glycerate <=> Phosphoenolpyruvate + H2O (R00658, EC 4.2.1.11). Catalysed by enolase 1/2/3: DM558_10525, DM558_13085.
Step 3: 2-Phospho-D-glycerate <=> 3-Phospho-D-glycerate (R01518, EC 5.4.2.12). Catalysed by 2,3-bisphosphoglycerate-independent phosphoglycerate mutase: DM558_12075.
Step 4: 3-Phospho-D-glycerate <=> 3-Phospho-D-glyceroyl phosphate. ATP + 3-Phospho-D-glycerate <=> ADP + 3-Phospho-D-glyceroyl phosphate (R01512, EC 2.7.2.3). Catalysed by phosphoglycerate kinase: DM558_11360.
Step 5: 3-Phospho-D-glyceroyl phosphate <=> D-Glyceraldehyde 3-phosphate. D-Glyceraldehyde 3-phosphate + Orthophosphate + NAD+ <=> 3-Phospho-D-glyceroyl phosphate + NADH + H+ (R01061, EC 1.2.1.12). Catalysed by glyceraldehyde 3-phosphate dehydrogenase (phosphorylating): DM558_12140.
Step 6: D-Glyceraldehyde 3-phosphate <=> Glycerone phosphate (R01015, EC 5.3.1.1). Catalysed by triosephosphate isomerase (TIM): DM558_07835.
Step 7: Glycerone phosphate + D-Glyceraldehyde 3-phosphate <=> D-Fructose 1,6-bisphosphate. D-Fructose 1,6-bisphosphate <=> Glycerone phosphate + D-Glyceraldehyde 3-phosphate (R01068, EC 4.1.2.13). Catalysed by fructose-bisphosphate aldolase, class II: fba (DM558_11370).
Step 8: D-Fructose 1,6-bisphosphate => D-Fructose 6-phosphate. D-Fructose 1,6-bisphosphate + H2O <=> D-Fructose 6-phosphate + Orthophosphate (R00762, EC 3.1.3.11). Catalysed by fructose-1,6-bisphosphatase I: DM558_03230.

Pyruvate oxidation, pyruvate => acetyl-CoA (module M00307, complete in this genome)
Step 1: Pyruvate + Thiamin diphosphate => 2-(alpha-Hydroxyethyl)thiamine diphosphate. Pyruvate + Thiamin diphosphate <=> 2-(alpha-Hydroxyethyl)thiamine diphosphate + CO2 (R00014, EC 1.2.4.1). Catalysed by pyruvate dehydrogenase E1 component: aceE (DM558_08940).
Step 2: 2-(alpha-Hydroxyethyl)thiamine diphosphate + Enzyme N6-(lipoyl)lysine <=> [Dihydrolipoyllysine-residue acetyltransferase] S-acetyldihydrolipoyllysine + Thiamin diphosphate (R03270, EC 1.2.4.1). Catalysed by pyruvate dehydrogenase E1 component: aceE.
Step 3: [Dihydrolipoyllysine-residue acetyltransferase] S-acetyldihydrolipoyllysine <=> Acetyl-CoA + Enzyme N6-(dihydrolipoyl)lysine. Acetyl-CoA + Enzyme N6-(dihydrolipoyl)lysine <=> CoA + [Dihydrolipoyllysine-residue acetyltransferase] S-acetyldihydrolipoyllysine (R02569, EC 2.3.1.12). Catalysed by pyruvate dehydrogenase E2 component (dihydrolipoyllysine-residue acetyltransferase): aceF (DM558_08935).
- Alternative to steps 1-3: Pyruvate => Acetyl-CoA. Pyruvate + CoA + NAD+ <=> Acetyl-CoA + CO2 + NADH + H+ (R00209, EC 1.2.1.104). Catalysed by pyruvate dehydrogenase E1 component: aceE; dihydrolipoyl dehydrogenase: lpdA (DM558_08295); pyruvate dehydrogenase E2 component (dihydrolipoyllysine-residue acetyltransferase): aceF.
Step 4: Enzyme N6-(dihydrolipoyl)lysine <=> Enzyme N6-(lipoyl)lysine. Enzyme N6-(dihydrolipoyl)lysine + NAD+ <=> Enzyme N6-(lipoyl)lysine + NADH + H+ (R07618, EC 1.8.1.4). Catalysed by dihydrolipoyl dehydrogenase: lpdA.

Glycolysis (Embden-Meyerhof pathway), glucose => pyruvate (module M00001, partly present)
Step 1: alpha-D-Glucose => alpha-D-Glucose 6-phosphate. Reaction R01786 or R02189 or R09085. No gene is listed for this step.
Step 2: alpha-D-Glucose 6-phosphate <=> D-Fructose 6-phosphate (R13199, EC 5.3.1.9). Catalysed by glucose-6-phosphate isomerase: DM558_09435.
Step 3: D-Fructose 6-phosphate => D-Fructose 1,6-bisphosphate. Reaction R00756 or R05805. No gene is listed for this step.
Step 4: D-Fructose 1,6-bisphosphate <=> Glycerone phosphate + D-Glyceraldehyde 3-phosphate. Reaction R01068 (fba), as in step 7 of module M00003.
Step 5: Glycerone phosphate <=> D-Glyceraldehyde 3-phosphate. Reaction R01015 (DM558_07835), as in step 6 of module M00003.
Step 6: D-Glyceraldehyde 3-phosphate <=> 3-Phospho-D-glyceroyl phosphate. Reaction R01061 (DM558_12140), as in step 5 of module M00003.
Step 7: 3-Phospho-D-glyceroyl phosphate <=> 3-Phospho-D-glycerate. Reaction R01512 (DM558_11360), as in step 4 of module M00003.
Step 8: 3-Phospho-D-glycerate <=> 2-Phospho-D-glycerate. Reaction R01518 (DM558_12075), as in step 3 of module M00003.
Step 9: 2-Phospho-D-glycerate <=> Phosphoenolpyruvate. Reaction R00658 (DM558_10525, DM558_13085), as in step 2 of module M00003.
Step 10: Phosphoenolpyruvate => Pyruvate. ATP + Pyruvate <=> ADP + Phosphoenolpyruvate (R00200, EC 2.7.1.40). Catalysed by pyruvate kinase: pyk (DM558_10510), pyk (DM558_11220).

Further reactions
- alpha-D-Glucose 6-phosphate <=> beta-D-Glucose 6-phosphate (R02739, EC 5.1.3.15, 5.3.1.9). Catalysed by glucose-6-phosphate 1-epimerase: DM558_02155; glucose-6-phosphate isomerase: DM558_09435.
- alpha-D-Glucose 6-phosphate <=> beta-D-Fructose 6-phosphate (R02740, EC 5.3.1.9). Catalysed by glucose-6-phosphate isomerase: DM558_09435.
- Pyruvate <=> Phosphoenolpyruvate. ATP + Pyruvate + H2O <=> AMP + Phosphoenolpyruvate + Orthophosphate (R00199, EC 2.7.9.2). Catalysed by pyruvate, water dikinase: DM558_05330.
- Acetaldehyde <=> Acetate. Acetaldehyde + NAD+ + H2O <=> Acetate + NADH + H+ (R00710, EC 1.2.1.3). Catalysed by aldehyde dehydrogenase (NAD+): DM558_12915.
- Ethanol <=> Acetaldehyde. Ethanol + NADP+ <=> Acetaldehyde + NADPH + H+ (R00746, EC 1.1.1.2). Catalysed by alcohol dehydrogenase (NADP+): DM558_05355.
- Ethanol <=> Acetaldehyde. Ethanol + NAD+ <=> Acetaldehyde + NADH + H+ (R00754, EC 1.1.1.1). Catalysed by S-(hydroxymethyl)glutathione dehydrogenase / alcohol dehydrogenase: DM558_14170; alcohol dehydrogenase: DM558_10200; alcohol dehydrogenase: DM558_14095.

Modules complete in this genome
- Glycolysis, core module involving three-carbon compounds (M00002)
- Gluconeogenesis, oxaloacetate => fructose-6P (M00003)
- Pyruvate oxidation, pyruvate => acetyl-CoA (M00307)
